L-alanine degradation via dehydrogenase pathway in Actinacidiphila guanduensis

Class: Amino-acid degradation. Proteins placed by automatic annotation (unreviewed entries).

Sub-pathway: NH(3) and pyruvate from L-alanine
Step 1 of 1: alanine dehydrogenase (EC 1.4.1.1). Genes: SAMN05216259_12174 (A0A1H0RBA9)
  L-alanine + NAD(+) + H2O = pyruvate + NH4(+) + NADH + H(+) [RHEA:18405]
